Protein pupylation in Streptomyces antioxidans

Class: Protein modification. Proteins placed by automatic annotation (unreviewed entries).

Other members. Genes: pafA (VT50_0232595, A0A1V4CVY8)
